Organism: Glaciibacter superstes SW19, genome GCF_030866825.1 (Actinomycetota); 8 of 27 orthologous groups of one pathway present.

- GspE, Type II secretion system/type IV pilus assembly ATPase GspE/PulE/PilB (COG2804): QU604_RS03760 (WP_308467458.1, 556 aa)
- GspF, Type II secretion system/type IV pilus membrane platform protein GspF/PulF/PilC (COG1459): QU604_RS03770 (WP_308467460.1, 408 aa)
- GspL, Type II secretion system/type IV pilus alignment protein GspL/PulL/PilM (COG4972): QU604_RS03815 (WP_308467469.1, 350 aa)
- GspO, Type II secretion system/type IV prepilin peptidase GspO/PulO/PilD (COG1989): QU604_RS03810 (WP_308467468.1, 291 aa), QU604_RS15075 (WP_308465440.1, 190 aa)
- PilO, Type II secretion system/type IV pilus alignment protein PilO (COG3167): QU604_RS03825 (WP_308467471.1, 266 aa)
- PilE, Type IV pilus minor pilin/pseudopilin PilE (COG4968): QU604_RS06170 (WP_308467931.1, 198 aa)
- PilT, Type IV pilus retraction ATPase PilT/PilU (COG2805): QU604_RS03765 (WP_308467459.1, 472 aa)
- PilV, Type IV pilus minor pilin/pseudopilin PilV (COG4967): QU604_RS03795 (WP_308467465.1, 149 aa)
Not found in this genome: EpsS (COG6003), FimT (COG4970), GspC (COG3031), GspD (COG1450), GspM (COG3166), GspN (COG6001), GspO (COG2165), GspS (COG6002), ComE (COG4796), PulJ (COG4795), FimV (COG3170), PilA (COG4969), PilF (COG3063), PilJ (COG6004), PilW (COG4966), PilX (COG4726), PilY1 (COG3419), PilX2 (COG6006), PilY2 (COG6005)

Pathway or system: Type II secretion/Type IV pili.
